Glutathione biosynthesis in Lysobacter soli

Class: Sulfur metabolism. Proteins placed by automatic annotation (unreviewed entries).

Sub-pathway: glutathione from L-cysteine and L-glutamate
Step 2 of 2: glutathione synthase (EC 6.3.2.3). Genes: gshB (DX912_14965, A0A3D8V9B4)
  gamma-L-glutamyl-L-cysteine + glycine + ATP = glutathione + ADP + phosphate + H(+) [RHEA:13557]
